# Protein modification > phosphorylation > protein serine/threonine phosphatase superfamily > PPP Fe-Zn-dependent phosphatase families > PP4-class phosphatase complex > catalytic component PP4c

Organism: Hordeum vulgare
Source: MapMan bin assignment (PLAZA 5.0)

Genes assigned to this bin (1):
- Horvu_MOREX_5H01G297600

Identifier: 18.4.25.1.3.1
Parent bin: Protein modification > phosphorylation > protein serine/threonine phosphatase superfamily > PPP Fe-Zn-dependent phosphatase families > PP4-class phosphatase complex
